DNA replication in Bucco capensis

Class: Genetic information processing. Proteins placed by automatic annotation (unreviewed entries).

Member: ribonucleoside-diphosphate reductase (EC 1.17.4.1). Genes: Rrm1_0 (BUCCAP_R03908, A0A7K9I603)
  a 2'-deoxyribonucleoside 5'-diphosphate + [thioredoxin]-disulfide + H2O = a ribonucleoside 5'-diphosphate + [thioredoxin]-dithiol [RHEA:23252]
